# Multi-process regulation > calcium-dependent signalling > SnRK2-interacting calcium sensor activities

Organism: Zea mays
Source: MapMan bin assignment (MapMan store resource 537)

Multi-process regulation > calcium-dependent signalling > SnRK2-interacting calcium sensor activities > SCS-clade calcium sensor (2):
LOC100277079, LOC100191836

Multi-process regulation > calcium-dependent signalling > SnRK2-interacting calcium sensor activities > SRC1-clade calcium sensor (5):
- LOC103641729 (Calcium-binding EF hand family protein)
- LOC103641900 (Calcium-binding EF hand family protein)
- LOC103641915 (Calcium-binding EF hand family protein)
- LOC103645125 (Calcium-binding EF hand family protein)
- Zm00001d031380

Multi-process regulation > calcium-dependent signalling > SnRK2-interacting calcium sensor activities > SRC2-clade calcium sensor (8):
- LOC103645125 (Calcium-binding EF hand family protein)
- Zm00001d031380
- LOC103641729 (Calcium-binding EF hand family protein)
- Zm00001d031396
- LOC103641915 (Calcium-binding EF hand family protein)
- LOC100191804 (uncharacterized LOC100191804)
- Zm00001d031410
- LOC103641900 (Calcium-binding EF hand family protein)

Identifier: 27.8.3
Parent bin: Multi-process regulation > calcium-dependent signalling
Child terms with annotated genes: Multi-process regulation > calcium-dependent signalling > SnRK2-interacting calcium sensor activities > SCS-clade calcium sensor (2); Multi-process regulation > calcium-dependent signalling > SnRK2-interacting calcium sensor activities > SRC1-clade calcium sensor (5); Multi-process regulation > calcium-dependent signalling > SnRK2-interacting calcium sensor activities > SRC2-clade calcium sensor (8)
